Gluconeogenesis in Nitrospirillum amazonense

Class: Carbohydrate biosynthesis. Proteins placed by automatic annotation (unreviewed entries).

Member: phosphoenolpyruvate carboxykinase (GTP) (EC 4.1.1.32). Genes: pckG (FBZ88_11652, A0A560FKV1), pckG (FBZ90_110144, A0A560H1J7)
  oxaloacetate + GTP = phosphoenolpyruvate + GDP + CO2 [RHEA:10388]
Member: glucose-6-phosphate isomerase (EC 5.3.1.9). Genes: pgi (FBZ88_11292, A0A560FRU3), pgi (FBZ90_11871, A0A560GQ63)
  alpha-D-glucose 6-phosphate = beta-D-fructose 6-phosphate [RHEA:11816]
Member: triose-phosphate isomerase (EC 5.3.1.1). Genes: tpiA (FBZ90_103237, A0A560HG69), tpiA (FBZ88_104263, A0A560K924)
  D-glyceraldehyde 3-phosphate = dihydroxyacetone phosphate [RHEA:18585]
